Organism: Ananas comosus
Source: PineappleCyc enzyme list, placed on PMN pathways by enzyme name (computationally predicted pathway/genome database)

Reaction steps:
1. (R)-4'-phosphopantothenate + L-cysteine + CTP => (R)-4'-phosphopantothenoyl-L-cysteine + diphosphate + CMP + H+ (EC 6.3.2.5)
   enzyme: phosphopantothenoylcysteine synthetase, encoded by Aco002843
2. H+ + (R)-4'-phosphopantothenoyl-L-cysteine => 4'-phosphopantetheine + CO2 (EC 4.1.1.36)
   enzyme: 4'-phosphopantothenoylcysteine decarboxylase, encoded by Aco018300, Aco030427, Aco024008
3. H+ + 4'-phosphopantetheine + ATP => 3'-dephospho-CoA + diphosphate (EC 2.7.7.3)
   enzyme: pantetheine-phosphate adenylyltransferase, encoded by Aco006966, Aco006960, Aco016396
4. 3'-dephospho-CoA + ATP => coenzyme A + ADP + H+ (EC 2.7.1.24)
   enzyme: dephospho-CoA kinase, encoded by Aco000654

Genes (8): Aco002843, Aco018300, Aco030427, Aco024008, Aco006966, Aco006960, Aco016396, Aco000654

Pathway name: coenzyme A biosynthesis I (prokaryotic)

Identifier: COA-PWY
Synonyms: CoA biosynthesis
Pathway class: Coenzyme A Biosynthesis
Linked pathways: (R)-4'-phosphopantothenate -> phosphopantothenate biosynthesis I; 3'-dephospho-CoA -> citrate lyase activation
Evidence in the reference record: experimental

Summary (from the reference record of this pathway):
General background: Coenzyme A (CoA) is a cofactor of ubiquitous occurrence in plants, bacteria and animals needed in a large number of enzymatic reactions central to intermediary metabolism, including the oxidation of fatty acids, carbohydrates, and amino acids. Coenzyme A is the common acyl carrier in prokaryotic and eukaryotic cells required for a multitude of reactions for both biosynthetic and degradative pathways amongst others forming derivatives that are key intermediates in energy metabolism [PMID 16415216]. The biosynthesis of CoA is of equal importance with regard to its recognition as a target for antibacterial drug discovery and to the association of human neurodegenerative disorder with mutations in pantothenate kinase [PMID 15893380]. About the pathway: The biosynthesis of CoA is carried out from pantothenate in five enzymatic steps. All of the enzymes involved have been recently identified in Arabidopsis thaliana and the metabolic sequence confirmed in vitro by combining the recombinant enzymes [PMID 12860978]. Pantothenate kinase, the enzyme catalyzing the first step, phosphorylates 4'-phosphopantothenate to 4'-phosphopantothenate followed by the addition of cysteine resulting in the formation of (R)-4'-phospho-N-pantothenoylcysteine (PPC). PPC is decarboxylated in the next reaction to 4'-phosphopantetheine and then in two successive reactions converted to CoA by the enzymatic action of 4'-phosphopantetheine adenylyltransferase and dephospho-CoA kinase [PMID 12860978] [PMID 12614618]. The reactions in the biosynthetic route towards CoA parallel the reaction sequence obtained in bacteria but differ regarding the functionality of the involved enzymes. In plants every step is catalyzed by single monofunctional enzymes, whereas in bacteria and mammals bifunctional enzymes are employed [PMID 16415216].
